A KEGG organism pathway
Organism: Thermoleophilum album (Prokaryotes > Bacteria > Actinomycetota > Thermoleophilum)
The steps and any description are KEGG's general ones. This genome's genes are matched to them by orthology.

[Reaction sequence 1 (genes listed for only part of it)]
(1) L-Leucine <=> 4-Methyl-2-oxopentanoate. L-Leucine + 2-Oxoglutarate <=> 4-Methyl-2-oxopentanoate + L-Glutamate (R01090, EC 2.6.1.42). Catalysed by branched-chain amino acid aminotransferase: JDY09_04495, JDY09_09740.
(2) 4-Methyl-2-oxopentanoate + Enzyme N6-(lipoyl)lysine => [Dihydrolipoyllysine-residue (2-methylpropanoyl)transferase] S-(3-methylbutanoyl)dihydrolipoyllysine. Reaction R07601 then R07602. No gene is listed for this step.
(3) [Dihydrolipoyllysine-residue (2-methylpropanoyl)transferase] S-(3-methylbutanoyl)dihydrolipoyllysine => 3-Methylbutanoyl-CoA + Enzyme N6-(dihydrolipoyl)lysine. Reaction R04097. No gene is listed for this step.
(4) Enzyme N6-(dihydrolipoyl)lysine => Enzyme N6-(lipoyl)lysine. Enzyme N6-(dihydrolipoyl)lysine + NAD+ <=> Enzyme N6-(lipoyl)lysine + NADH + H+ (R07618, EC 1.8.1.4). Catalysed by dihydrolipoyl dehydrogenase: lpdA (JDY09_00415).
(5) From the product of step 3: 3-Methylbutanoyl-CoA => 3-Methylcrotonyl-CoA. 3-Methylbutanoyl-CoA + FAD <=> 3-Methylcrotonyl-CoA + FADH2 (R04095, EC 1.3.8.7). Catalysed by acyl-CoA dehydrogenase: JDY09_07225, JDY09_08005, JDY09_08385.
(6) 3-Methylcrotonyl-CoA => 3-Methylglutaconyl-CoA. Reaction R04138. No gene is listed for this step.
(7) 3-Methylglutaconyl-CoA <=> (S)-3-Hydroxy-3-methylglutaryl-CoA. Reaction R02085. No gene is listed for this step.
(8) (S)-3-Hydroxy-3-methylglutaryl-CoA => Acetoacetate. (S)-3-Hydroxy-3-methylglutaryl-CoA <=> Acetyl-CoA + Acetoacetate (R01360, EC 4.1.3.4). Catalysed by hydroxymethylglutaryl-CoA lyase: JDY09_03420.

[Reaction sequence 2]
(1) Propanoyl-CoA => (S)-Methylmalonyl-CoA. ATP + Propanoyl-CoA + HCO3- <=> ADP + Orthophosphate + (S)-Methylmalonyl-CoA (R01859, EC 6.4.1.3). Catalysed by acetyl-CoA/propionyl-CoA/long-chain acyl-CoA carboxylase, biotin carboxylase, biotin carboxyl carrier protein: accC (JDY09_09120).
(2) (S)-Methylmalonyl-CoA <=> (R)-Methylmalonyl-CoA. (R)-Methylmalonyl-CoA <=> (S)-Methylmalonyl-CoA (R02765, EC 5.1.99.1). Catalysed by methylmalonyl-CoA/ethylmalonyl-CoA epimerase: mce (JDY09_09500).
(3) (R)-Methylmalonyl-CoA <=> Succinyl-CoA (R00833, EC 5.4.99.2). Catalysed by methylmalonyl-CoA mutase, N-terminal domain: JDY09_02145, JDY09_09055; methylmalonyl-CoA mutase, C-terminal domain: JDY09_02155.

[Further reactions]
(S)-2-Methylbutanoyl-CoA => 2-Methylbut-2-enoyl-CoA. (S)-2-Methylbutanoyl-CoA + Acceptor <=> 2-Methylbut-2-enoyl-CoA + Reduced acceptor (R03172, EC 1.3.8.5, 1.3.8.7). Catalysed by acyl-CoA dehydrogenase: JDY09_07225, JDY09_08005, JDY09_08385; short-chain 2-methylacyl-CoA dehydrogenase: JDY09_02070.
2-Methylbut-2-enoyl-CoA => (2S,3S)-3-Hydroxy-2-methylbutanoyl-CoA. (2S,3S)-3-Hydroxy-2-methylbutanoyl-CoA <=> 2-Methylbut-2-enoyl-CoA + H2O (R04204, EC 4.2.1.17). Catalysed by enoyl-CoA hydratase: JDY09_04485.
2-Methylacetoacetyl-CoA => Propanoyl-CoA + Acetyl-CoA. Propanoyl-CoA + Acetyl-CoA <=> CoA + 2-Methylacetoacetyl-CoA (R00927, EC 2.3.1.16). Catalysed by acetyl-CoA acyltransferase: JDY09_07635.
Acetyl-CoA <=> Acetoacetyl-CoA. 2 Acetyl-CoA <=> CoA + Acetoacetyl-CoA (R00238, EC 2.3.1.16, 2.3.1.9). Catalysed by acetyl-CoA C-acetyltransferase: JDY09_01900, JDY09_02125; acetyl-CoA acyltransferase: JDY09_07635.
2-Methylpropanoyl-CoA => 2-Methylprop-2-enoyl-CoA. 2-Methylpropanoyl-CoA + Acceptor <=> 2-Methylprop-2-enoyl-CoA + Reduced acceptor (R02661, EC 1.3.8.5, 1.3.8.7). Catalysed by acyl-CoA dehydrogenase: JDY09_07225, JDY09_08005, JDY09_08385; short-chain 2-methylacyl-CoA dehydrogenase: JDY09_02070.
2-Methylprop-2-enoyl-CoA => (S)-3-Hydroxyisobutyryl-CoA. 2-Methylprop-2-enoyl-CoA + H2O <=> (S)-3-Hydroxyisobutyryl-CoA (R04224, EC 4.2.1.17). Catalysed by enoyl-CoA hydratase: JDY09_04485.
(S)-3-Hydroxyisobutyrate <=> (S)-Methylmalonate semialdehyde. (S)-3-Hydroxyisobutyrate + NAD+ <=> (S)-Methylmalonate semialdehyde + NADH + H+ (R05066, EC 1.1.1.31). Catalysed by 3-hydroxyisobutyrate dehydrogenase: JDY09_06330.
(S)-Methylmalonate semialdehyde => Methylmalonate. (S)-Methylmalonate semialdehyde + NAD+ + H2O <=> Methylmalonate + NADH + H+ (R03869, EC 1.2.1.3). Catalysed by aldehyde dehydrogenase (NAD+): JDY09_08500.
3-Methylcrotonyl-CoA <=> 3-Hydroxyisovaleryl-CoA. 3-Hydroxyisovaleryl-CoA <=> 3-Methylcrotonyl-CoA + H2O (R04137, EC 4.2.1.17). Catalysed by enoyl-CoA hydratase: JDY09_04485.
Acetoacetate => Acetoacetyl-CoA. ATP + Acetoacetate + CoA <=> AMP + Diphosphate + Acetoacetyl-CoA (R01357, EC 6.2.1.16). Catalysed by acetoacetyl-CoA synthetase: JDY09_03445.
L-Valine <=> 3-Methyl-2-oxobutanoic acid. L-Valine + 2-Oxoglutarate <=> 3-Methyl-2-oxobutanoic acid + L-Glutamate (R01214, EC 2.6.1.42). Catalysed by branched-chain amino acid aminotransferase: JDY09_04495, JDY09_09740.
L-Isoleucine <=> (S)-3-Methyl-2-oxopentanoic acid. L-Isoleucine + 2-Oxoglutarate <=> (S)-3-Methyl-2-oxopentanoic acid + L-Glutamate (R02199, EC 2.6.1.42). Catalysed by branched-chain amino acid aminotransferase: JDY09_04495, JDY09_09740.

This pathway is Valine, leucine and isoleucine degradation - Thermoleophilum album.
KEGG pathway talu00280
Class: Metabolism > Amino acid metabolism
